5-phospho-alpha-D-ribose 1-diphosphate biosynthesis in Gracilibacillus dipsosauri

Class: Metabolic intermediate biosynthesis. Proteins placed by automatic annotation (unreviewed entries).

Sub-pathway: 5-phospho-alpha-D-ribose 1-diphosphate from D-ribose 5-phosphate (route I)
Step 1 of 1: ribose-phosphate diphosphokinase (EC 2.7.6.1). Genes: prs (DLJ74_13565, A0A317KX10), prs (DLJ74_05335, A0A317L1G8)
  D-ribose 5-phosphate + ATP = 5-phospho-alpha-D-ribose 1-diphosphate + AMP + H(+) [RHEA:15609]

Not placed at a step:
Member: phosphopentomutase (EC 5.4.2.7). Genes: deoB (DLJ74_09150, A0A317KYH5)
  alpha-D-ribose 1-phosphate = D-ribose 5-phosphate [RHEA:18793]
  2-deoxy-alpha-D-ribose 1-phosphate = 2-deoxy-D-ribose 5-phosphate [RHEA:27658]
Member: phosphopentomutase (EC 5.4.2.7). Genes: deoB (DLJ74_11575, A0A317L0C0)
  2-deoxy-alpha-D-ribose 1-phosphate = 2-deoxy-D-ribose 5-phosphate [RHEA:27658]
  alpha-D-ribose 1-phosphate = D-ribose 5-phosphate [RHEA:18793]
